Pathway: Phenylalanine metabolism - Chryseobacterium nepalense
KEGG pathway cnp00360
Organism: Chryseobacterium nepalense (Prokaryotes > Bacteria > Bacteroidota > Chryseobacterium)
Projected from a reference pathway through KEGG orthologs, so not all of it need apply to this organism.
Class: Metabolism > Amino acid metabolism

## Phenylacetate degradation, phenylaxetate => acetyl-CoA/succinyl-CoA (module M00878, partly present)
(1) Phenylacetic acid => Phenylacetyl-CoA. ATP + Phenylacetic acid + CoA <=> AMP + Diphosphate + Phenylacetyl-CoA (R02539, EC 6.2.1.30). Catalysed by phenylacetate-CoA ligase: M0D58_09835, M0D58_13835.
(2) Phenylacetyl-CoA => 2-(1,2-Epoxy-1,2-dihydrophenyl)acetyl-CoA. Phenylacetyl-CoA + Oxygen + NADPH + H+ <=> 2-(1,2-Epoxy-1,2-dihydrophenyl)acetyl-CoA + H2O + NADP+ (R09838, EC 1.14.13.149). Catalysed by ring-1,2-phenylacetyl-CoA epoxidase subunit PaaA: paaA (M0D58_13845); ring-1,2-phenylacetyl-CoA epoxidase subunit PaaB: paaB (M0D58_13850); ring-1,2-phenylacetyl-CoA epoxidase subunit PaaC: paaC (M0D58_13855); ring-1,2-phenylacetyl-CoA epoxidase subunit PaaD: paaJ (M0D58_13860); ring-1,2-phenylacetyl-CoA epoxidase subunit PaaE: M0D58_02515, M0D58_13840.
(3) 2-(1,2-Epoxy-1,2-dihydrophenyl)acetyl-CoA <=> 2-Oxepin-2(3H)-ylideneacetyl-CoA (R09837, EC 5.3.3.18). Catalysed by 2-(1,2-epoxy-1,2-dihydrophenyl)acetyl-CoA isomerase: M0D58_13865.
(4) 2-Oxepin-2(3H)-ylideneacetyl-CoA => 3-Oxo-5,6-dehydrosuberyl-CoA semialdehyde. 2-Oxepin-2(3H)-ylideneacetyl-CoA + H2O <=> 3-Oxo-5,6-dehydrosuberyl-CoA semialdehyde (R09836, EC 3.3.2.12). Catalysed by oxepin-CoA hydrolase / 3-oxo-5,6-dehydrosuberyl-CoA semialdehyde dehydrogenase: paaZ (M0D58_13900).
(5) 3-Oxo-5,6-dehydrosuberyl-CoA semialdehyde => 3-Oxo-5,6-dehydrosuberyl-CoA. 3-Oxo-5,6-dehydrosuberyl-CoA semialdehyde + NADP+ + H2O <=> 3-Oxo-5,6-dehydrosuberyl-CoA + NADPH + H+ (R09820, EC 1.2.1.91). Catalysed by oxepin-CoA hydrolase / 3-oxo-5,6-dehydrosuberyl-CoA semialdehyde dehydrogenase: paaZ.
(6) 3-Oxo-5,6-dehydrosuberyl-CoA => 5-Carboxy-2-pentenoyl-CoA. 3-Oxo-5,6-dehydrosuberyl-CoA + CoA <=> 5-Carboxy-2-pentenoyl-CoA + Acetyl-CoA (R09839, EC 2.3.1.223). Catalysed by 2-(1,2-epoxy-1,2-dihydrophenyl)acetyl-CoA isomerase: M0D58_13865.
(7) 5-Carboxy-2-pentenoyl-CoA => (3S)-3-Hydroxyadipyl-CoA. Reaction R06942. No gene is listed for this step.
(8) (3S)-3-Hydroxyadipyl-CoA => 3-Oxoadipyl-CoA. (3S)-3-Hydroxyadipyl-CoA + NAD+ <=> 3-Oxoadipyl-CoA + NADH + H+ (R06941, EC 1.1.1.157). Catalysed by 3-hydroxybutyryl-CoA dehydrogenase: M0D58_04840, M0D58_13870.
(9) 3-Oxoadipyl-CoA => Succinyl-CoA. Reaction R00829. No gene is listed for this step.

## Further reactions
2-Hydroxy-6-ketononatrienedioate => 2-Hydroxy-2,4-pentadienoate. 2-Hydroxy-6-ketononatrienedioate + H2O <=> 2-Hydroxy-2,4-pentadienoate + Fumarate (R06789, EC 3.7.1.14). Catalysed by 2-hydroxy-6-oxonona-2,4-dienedioate hydrolase: M0D58_11695.
2-Hydroxy-6-oxonona-2,4-diene-1,9-dioate => Succinate + 2-Hydroxy-2,4-pentadienoate. 2-Hydroxy-2,4-pentadienoate + Succinate <=> 2-Hydroxy-6-oxonona-2,4-diene-1,9-dioate + H2O (R02603, EC 3.7.1.14). Catalysed by 2-hydroxy-6-oxonona-2,4-dienedioate hydrolase: M0D58_11695.
Phenylacetyl-CoA => Phenylacetic acid. Phenylacetyl-CoA + H2O <=> Phenylacetic acid + CoA (R09840, EC 3.1.2.-). Catalysed by acyl-CoA thioesterase: M0D58_13880.
Phenylpyruvate <=> L-Phenylalanine. L-Phenylalanine + 2-Oxoglutarate <=> Phenylpyruvate + L-Glutamate (R00694, EC 2.6.1.1, 2.6.1.9). Catalysed by aspartate aminotransferase: M0D58_01925, M0D58_03325, M0D58_14895; histidinol-phosphate aminotransferase: hisC (M0D58_02700).
Phenylpyruvate => 2-Hydroxyphenylacetate. Phenylpyruvate + Oxygen <=> 2-Hydroxyphenylacetate + CO2 (R01372, EC 1.13.11.27). Catalysed by 4-hydroxyphenylpyruvate dioxygenase: hppD (M0D58_06925).
L-Phenylalanine => 2-Phenylacetamide. L-Phenylalanine + Oxygen <=> 2-Phenylacetamide + CO2 (R00698, EC 1.11.1.21). Catalysed by catalase-peroxidase: katG (M0D58_14950).
